# Taurine and hypotaurine metabolism - Pyrobaculum calidifontis
KEGG pathway pcl00430
Organism: Pyrobaculum calidifontis (Prokaryotes > Archaea > Thermoproteota > Pyrobaculum)
Projected from a reference pathway through KEGG orthologs, so not all of it need apply to this organism.
Class: Metabolism > Metabolism of other amino acids

## Reactions
L-Glutamate => 2-Oxoglutarate. L-Glutamate + NAD+ + H2O <=> 2-Oxoglutarate + Ammonia + NADH + H+ (R00243, EC 1.4.1.2). Catalysed by glutamate dehydrogenase: Pcal_1031.
Taurine => 5-L-Glutamyl-taurine. (5-L-Glutamyl)-peptide + Taurine <=> Peptide + 5-L-Glutamyl-taurine (R01687, EC 2.3.2.2). Catalysed by gamma-glutamyltranspeptidase / glutathione hydrolase: Pcal_1718.
